L-homocysteine biosynthesis in Halomonas cerina

Class: Amino-acid biosynthesis. Proteins placed by automatic annotation (unreviewed entries).

Sub-pathway: L-homocysteine from S-adenosyl-L-homocysteine
Step 1 of 1: adenosylhomocysteinase (EC 3.13.2.1). Genes: ahcY (FHR94_003279, A0A839V8L6)
  S-adenosyl-L-homocysteine + H2O = L-homocysteine + adenosine [RHEA:21708]
